Type III secretion system in Shewanella oneidensis MR-1

Genome GCF_000146165.2 (Gammaproteobacteria); 8 of 37 orthologous groups present.

- FlgN, Flagellar biosynthesis/type III secretory pathway chaperone FlgN (COG3418): SO_RS15190 (WP_011073138.1, 141 aa)
- MltE, Lytic murein transglycosylase or regulatory protein (may contain LysM/invasin domain), includes type III secretion system proteins IagB/IpgF/YsaH (COG0741): SO_RS09395 (WP_011072113.1, 641 aa), SO_RS21665 (WP_011074254.1, 239 aa)
- SctG, Type III secretion system pilotin YscW/InvH/MxiM, SctG/YbaY family (COG3126): SO_RS07730 (WP_011071825.1, 144 aa), SO_RS08840 (WP_011072015.1, 134 aa)
- SctL, Flagellar biosynthesis/Type III secretion system stator protein FliH/YscL/OrgB/HrpE, SctL family (COG1317): SO_RS15050 (WP_011073110.1, 316 aa)
- SctN, Flagellar biosynthesis/Type III secretion system ATPase FliI/YscN/InvC/EscN, SctN family (COG1157): SO_RS15045 (WP_011073109.1, 445 aa)
- SctQ, Flagellar biosynthesis/Type III secretion system protein FliN/YscQ/SpaO/HrcQ, SctQ family (COG1886): SO_RS15020 (WP_011073104.1, 124 aa)
- YlqH, Type III secretion system substrate exporter, FlhB-like (COG2257): SO_RS14925 (WP_011073086.1, 102 aa)
- YopM, Type III secretion system effector YopM, contains leucine-rich repeats (COG4886): SO_RS18665 (WP_011073737.1, 447 aa)
Not found in this genome: LcrH (COG6021), LcrQ (COG6030), SctA (COG6009), SctB (COG6010), SctD (COG6011), SctE (COG5613), SctF (COG6012), SctI (COG6013), SctJ (COG4669), SctK (COG6014), SctO (COG6015), SctP (COG6016), SctR (COG4790), SctS (COG4794), SctT (COG4791), SctU (COG4792), SctV (COG4789), SctW (COG6017), SycN (COG6023), TyeA (COG6024), YopE (COG6025), YopH (COG5599), YopP (COG6026), YopR (COG6028), YopT (COG6029), YscB (COG6020), YscE (COG6019), YscG (COG6018), YscX (COG6022)
